9685 (GEMsforTrophicLevels): Cholesterol biosynthesis 3 (Kandustch-Russell pathway)
Organism: Felis catus
16 reactions and 8 genes.

1. HMR_1535, EC 1.3.1.72
   H+ + lanosterol + NADPH => 24,25-dihydrolanosterol + NADP+  (cytosol)
   Genes: ENSFCAG00000003989

2. Sterol 14Alpha-Demethylase, EC 1.14.13.70
   24,25-dihydrolanosterol + H+ + NADPH + O2 => 4,4-dimethyl-14alpha-hydroxymethyl-5alpha-cholesta-8-en-3beta-ol + H2O + NADP+  (cytosol)
   Genes: ENSFCAG00000025479

3. Sterol 14Alpha-Demethylase, EC 1.14.13.70
   4,4-dimethyl-14alpha-hydroxymethyl-5alpha-cholesta-8-en-3beta-ol + H+ + NADPH + O2 => 4,4-dimethyl-14alpha-formyl-5alpha-cholesta-8-en-3beta-ol + 2 H2O + NADP+  (cytosol)
   Genes: ENSFCAG00000025479

4. Sterol 14Alpha-Demethylase, EC 1.14.13.70
   4,4-dimethyl-14alpha-formyl-5alpha-cholesta-8-en-3beta-ol + NADPH + O2 => 4,4-dimethyl-5alpha-cholesta-8,14-dien-3-beta-ol + formate + H2O + NADP+  (cytosol)
   Genes: ENSFCAG00000025479

5. Delta14-Sterol Reductase, EC 1.3.1.70
   4,4-dimethyl-5alpha-cholesta-8,14-dien-3-beta-ol + H+ + NADPH => 4,4-dimethyl-5alpha-cholesta-8-en-3-beta-ol + NADP+  (cytosol)
   Genes: ENSFCAG00000006254
   Evidence: PMID 11111101

6. Methylsterol Monooxygenase, EC 1.14.13.72
   4,4-dimethyl-5alpha-cholesta-8-en-3-beta-ol + H+ + NADPH + O2 => 4alpha-hydroxymethyl-4beta-methyl-5alpha-cholesta-8-en-3beta-ol + H2O + NADP+  (cytosol)
   Genes: ENSFCAG00000000593 or ENSFCAG00000032708

7. Methylsterol Monooxygenase, EC 1.14.13.72
   4alpha-hydroxymethyl-4beta-methyl-5alpha-cholesta-8-en-3beta-ol + H+ + NADPH + O2 => 4alpha-formyl-4beta-methyl-5alpha-cholesta-8-en-3beta-ol + 2 H2O + NADP+  (cytosol)
   Genes: ENSFCAG00000000593 or ENSFCAG00000032708

8. Methylsterol Monooxygenase, EC 1.14.13.72
   4alpha-formyl-4beta-methyl-5alpha-cholesta-8-en-3beta-ol + H+ + NADPH + O2 => 4alpha-carboxy-4beta-methyl-5alpha-cholesta-8-en-3beta-ol + H2O + NADP+  (cytosol)
   Genes: ENSFCAG00000000593 or ENSFCAG00000032708

9. 3Beta-Hydroxysteroid-4Alpha-Carboxylate 3-Dehydrogenase (Decarboxylating), EC 1.1.1.170
   4alpha-carboxy-4beta-methyl-5alpha-cholesta-8-en-3beta-ol + NADP+ => 4alpha-methyl-5alpha-cholesta-8-en-3-one + CO2 + H+ + NADPH  (cytosol)
   Genes: ENSFCAG00000004907

10. 3Beta-Hydroxysteroid 3-Dehydrogenase, EC 1.1.1.270
   4alpha-methyl-5alpha-cholesta-8-en-3-one + H+ + NADPH => 4alpha-methyl-cholesta-8-enol + NADP+  (cytosol)
   Genes: ENSFCAG00000025287

11. Methylsterol Monooxygenase, EC 1.14.13.72
   4alpha-methyl-cholesta-8-enol + H+ + NADPH + O2 => 4alpha-hydroxymethyl-5alpha-cholesta-8-en-3beta-ol + H2O + NADP+  (cytosol)
   Genes: ENSFCAG00000000593 or ENSFCAG00000032708

12. Methylsterol Monooxygenase, EC 1.14.13.72
   4alpha-hydroxymethyl-5alpha-cholesta-8-en-3beta-ol + H+ + NADPH + O2 => 4alpha-formyl-5alpha-cholesta-8-en-3beta-ol + 2 H2O + NADP+  (cytosol)
   Genes: ENSFCAG00000000593 or ENSFCAG00000032708

13. Methylsterol Monooxygenase, EC 1.14.13.72
   4alpha-formyl-5alpha-cholesta-8-en-3beta-ol + H+ + NADPH + O2 => 4alpha-carboxy-5alpha-cholesta-8-en-3beta-ol + H2O + NADP+  (cytosol)
   Genes: ENSFCAG00000000593 or ENSFCAG00000032708

14. 3Beta-Hydroxysteroid-4Alpha-Carboxylate 3-Dehydrogenase (Decarboxylating), EC 1.1.1.170
   4alpha-carboxy-5alpha-cholesta-8-en-3beta-ol + NADP+ => 5alpha-cholesta-8-en-3-one + CO2 + H+ + NADPH  (cytosol)
   Genes: ENSFCAG00000004907

15. 3Beta-Hydroxysteroid 3-Dehydrogenase, EC 1.1.1.270
   5alpha-cholesta-8-en-3-one + H+ + NADPH => cholestenol + NADP+  (cytosol)
   Genes: ENSFCAG00000025287

16. HMR_1553, EC 5.3.3.5
   cholestenol => lathosterol  (cytosol)
   Genes: ENSFCAG00000031944
   Evidence: PMID 11111101, 12133002, 4475632, 5810070